EMBL GEMs Corynebacterium riegelii PUDD 83A45: Methionine Metabolism
Organism: Corynebacterium riegelii PUDD 83A45
13 reactions and 9 genes.
The model file names no subsystems; reactions are grouped by the subsystem or pathway that their identifiers have in BiGG, VMH, KEGG or MetaCyc, so a group may be only a fragment of its pathway.

1. Homoserine O trans acetylase (HSERTA), EC 2.3.1.31
   Acetyl-CoA + L-Homoserine <-> CoA + O Acetyl L homoserine  (cytosol)
   Genes: metX [WP_052205290_1]

2. Metb1 (METB1), EC 2.5.1.48
   L-Cysteine + O Acetyl L homoserine -> Acetate + L-Cystathionine + H+  (cytosol)

3. Cystathionine b-lyase (CYSTL), EC 4.4.1.8
   L-Cystathionine + H2O -> L-Homocysteine + Ammonium + Pyruvate  (cytosol)
   Genes: AK829_RS07455 [WP_052205289_1]

4. Homocysteine S-methyltransferase (HCYSMT), EC 2.1.1.10
   S-Adenosyl-L-methionine + L-Homocysteine -> S-Adenosyl-L-homocysteine + H+ + L-Methionine  (cytosol)
   Genes: AK829_RS08680 [WP_083439805_1]

5. S-adenosylhomocysteine nucleosidase (AHCYSNS), EC 3.2.2.9
   S-Adenosyl-L-homocysteine + H2O -> Adenine + S-Ribosyl-L-homocysteine  (cytosol)

6. Cytosine 5 methyltransferase (CYTOM), EC 2.1.1.37
   S-Adenosyl-L-methionine + Cytosine <-> S-Adenosyl-L-homocysteine + H+ + 5-Methylcytosine  (cytosol)

7. Methionine adenosyltransferase (METAT), EC 2.5.1.6
   ATP + H2O + L-Methionine -> S-Adenosyl-L-methionine + Phosphate + Diphosphate  (cytosol)
   Genes: metK [WP_052204138_1]

8. Methionine oxidation (spontaneous) (METOX1s)
   Hydrogen peroxide + L-Methionine -> H2O + L-Methionine Sulfoxide  (cytosol)
   Genes: none (spontaneous)

9. L-methionine-S-oxide reductase (METSOXR1), EC 1.8.4.14
   L-Methionine Sulfoxide + Reduced thioredoxin -> H2O + L-Methionine + Oxidized thioredoxin  (cytosol)
   Genes: (trxA [WP_052205683_1] and msrA [WP_052205797_1]) or (AK829_RS10470 [WP_052205779_1] and msrA [WP_052205797_1])

10. Methionine oxidation 2 (spontaneous) (METOX2s)
   Hydrogen peroxide + L-Methionine -> H2O + L-methionine-R-sulfoxide  (cytosol)
   Genes: none (spontaneous)

11. L-methionine-R-sulfoxide reductase (METSOXR2), EC 1.8.4.14
   L-methionine-R-sulfoxide + Reduced thioredoxin -> H2O + L-Methionine + Oxidized thioredoxin  (cytosol)
   Genes: msrB [WP_052204021_1]

12. Methionine synthase (METS), EC 2.1.1.13
   5-Methyltetrahydrofolate + L-Homocysteine -> H+ + L-Methionine + 5,6,7,8-Tetrahydrofolate  (cytosol)
   Genes: metE [WP_052205660_1]

13. METS (METS_1), EC 2.1.1.13
   5-Methyltetrahydrofolate + L-Homocysteine -> L-Methionine + 5,6,7,8-Tetrahydrofolate  (cytosol)
   Genes: metE [WP_052205660_1]